RNA polymerase II transcription initiation pathway
Chlorocebus sabaeus, Rat Genome Database Pathway Ontology annotations

RNA polymerase II and a set of general and specific transcription factors assemble as a large pre-initiation complex which undergoes a series of transformations before transcription proceeds. Promoter recognition and subsequent initiation of transcription are dependent upon the presence of these transcription factors. Activators and repressors impact upon transcription at these early stages.

Identifier: PW:0001274
Parent terms: part of RNA polymerase II transcription pathway
Evidence codes: ISO sequence orthology

Genes annotated directly (58):
- ATXN7 (ataxin 7): ISO PMID:22426530
- ATXN7L3 (ataxin 7 like 3): ISO PMID:22426530
- CCNH (cyclin H): ISO PMID:21592869
- CDK7 (cyclin dependent kinase 7): ISO PMID:21592869
- DR1 (down-regulator of transcription 1): ISO PMID:22426530
- ENY2 (ENY2 transcription and export complex 2 subunit): ISO PMID:22426530
- ERCC2 (ERCC excision repair 2, TFIIH core complex helicase subunit): ISO PMID:21592869
- ERCC3 (ERCC excision repair 3, TFIIH core complex helicase subunit): ISO PMID:21592869
- ERCC5 (ERCC excision repair 5, endonuclease): ISO PMID:21592869
- GTF2A1 (general transcription factor IIA subunit 1): ISO PMID:24120742
- GTF2A2 (general transcription factor IIA subunit 2): ISO PMID:24120742
- GTF2B (general transcription factor IIB): ISO PMID:24120742
- GTF2E1 (general transcription factor IIE subunit 1): ISO PMID:24120742
- GTF2E2 (general transcription factor IIE subunit 2): ISO PMID:24120742
- GTF2F1 (general transcription factor IIF subunit 1): ISO PMID:24120742
- GTF2F2 (general transcription factor IIF subunit 2): ISO PMID:24120742
- GTF2H1 (general transcription factor IIH subunit 1): ISO PMID:21592869
- GTF2H2 (general transcription factor IIH subunit 2): ISO PMID:21592869
- GTF2H3 (general transcription factor IIH subunit 3): ISO PMID:21592869
- GTF2H4 (general transcription factor IIH subunit 4): ISO PMID:21592869
- GTF2H5 (general transcription factor IIH subunit 5): ISO PMID:21592869
- HCFC2 (host cell factor C2): ISO PMID:22426530
- KAT14 (lysine acetyltransferase 14): ISO PMID:22426530
- KAT2A (lysine acetyltransferase 2A): ISO PMID:22426530
- KAT2B (lysine acetyltransferase 2B): ISO PMID:22426530
- MBIP (MAP3K12 binding inhibitory protein 1): ISO PMID:22426530
- MNAT1 (MNAT1 component of CDK activating kinase): ISO PMID:21592869
- POLE3 (DNA polymerase epsilon 3, accessory subunit): ISO PMID:22426530
- SGF29 (SAGA complex associated factor 29): ISO PMID:22426530
- SUPT20H (SPT20 homolog, SAGA complex component): ISO PMID:22426530
- SUPT3H (SPT3 homolog, SAGA and STAGA complex component): ISO PMID:22426530
- SUPT7L (SPT7 like, STAGA complex subunit gamma): ISO PMID:22426530
- TADA1 (transcriptional adaptor 1): ISO PMID:22426530
- TADA2A (transcriptional adaptor 2A): ISO PMID:22426530
- TADA2B (transcriptional adaptor 2B): ISO PMID:22426530
- TADA3 (transcriptional adaptor 3): ISO PMID:22426530
- TAF1 (TATA-box binding protein associated factor 1): ISO PMID:23146842
- TAF10 (TATA-box binding protein associated factor 10): ISO PMID:22426530
- TAF11 (TATA-box binding protein associated factor 11): ISO PMID:23146842
- TAF12 (TATA-box binding protein associated factor 12): ISO PMID:22426530
- TAF13 (TATA-box binding protein associated factor 13): ISO PMID:23146842
- TAF15 (TATA-box binding protein associated factor 15): ISO PMID:23146842
- TAF2 (TATA-box binding protein associated factor 2): ISO PMID:23146842
- TAF3 (TATA-box binding protein associated factor 3): ISO PMID:23146842
- TAF4 (TATA-box binding protein associated factor 4): ISO PMID:23146842
- TAF5 (TATA-box binding protein associated factor 5): ISO PMID:23146842
- TAF5L (TATA-box binding protein associated factor 5 like): ISO PMID:22426530
- TAF6 (TATA-box binding protein associated factor 6): ISO PMID:23146842
- TAF6L (TATA-box binding protein associated factor 6 like): ISO PMID:22426530
- TAF7 (TATA-box binding protein associated factor 7): ISO PMID:23146842
- TAF8 (TATA-box binding protein associated factor 8): ISO PMID:23146842
- TAF9 (TATA-box binding protein associated factor 9): ISO PMID:22426530
- TBP (TATA-box binding protein): ISO PMID:23146842
- TRRAP (transformation/transcription domain associated protein): ISO PMID:22426530
- USP22 (ubiquitin specific peptidase 22): ISO PMID:22426530
- WDR5 (WD repeat domain 5): ISO PMID:22426530
- YEATS2 (YEATS domain containing 2): ISO PMID:22426530
- ZZZ3 (zinc finger ZZ-type containing 3): ISO PMID:22426530
